Pentose phosphate pathway in Mesorhizobium amorphae CCNWGS0123
Subsystem of KBase model GCF_001686985.1, a genome-scale metabolic model of Mesorhizobium amorphae CCNWGS0123. It holds 20 reactions and 38 genes.
The model file names no subsystems; reactions are grouped by the subsystem or pathway that their identifiers have in BiGG, VMH, KEGG or MetaCyc, so a group may be only a fragment of its pathway.

- ATP + D-Ribose <=> ADP + H+ + ribose-5-phosphate in the cytosol. ATP:D-ribose 5-phosphotransferase (EC 2.7.1.15), encoded by A6B35_RS28825 and A6B35_RS17540 and A6B35_RS15070 and A6B35_RS29970 and A6B35_RS25670 and A6B35_RS10390 and A6B35_RS00655.
- ribose-5-phosphate <=> D-Ribulose5-phosphate in the cytosol. D-ribose-5-phosphate aldose-ketose-isomerase (EC 5.3.1.6), encoded by A6B35_RS19170 or A6B35_RS11000.
- D-Ribulose5-phosphate <=> D-Xylulose5-phosphate in the cytosol. D-Ribulose-5-phosphate 3-epimerase (EC 5.1.3.1), encoded by A6B35_RS10755 and A6B35_RS06150.
- Phosphate + D-Xylulose5-phosphate => H2O + Glyceraldehyde3-phosphate + Acetylphosphate in the cytosol. D-Xylulose 5-phosphate D-glyceraldehyde-3-phosphate-lyase (adding phosphate; acetyl-phosphate-forming) (EC 4.1.2.22, 4.1.2.9), encoded by A6B35_RS08325.
- 2-Keto-3-deoxy-6-phosphogluconate <=> Pyruvate + Glyceraldehyde3-phosphate in the cytosol. 2-dehydro-3-deoxy-D-gluconate-6-phosphate D-glyceraldehyde-3-phosphate-lyase (EC 4.1.2.-, 4.1.2.14), encoded by A6B35_RS27885.
- Glyceraldehyde3-phosphate + Sedoheptulose7-phosphate <=> D-fructose-6-phosphate + D-Erythrose4-phosphate in the cytosol. sedoheptulose-7-phosphate:D-glyceraldehyde-3-phosphate glyceronetransferase (EC 2.2.1.2), encoded by A6B35_RS02535.
- deoxyribose-5-phosphate <=> Acetaldehyde + Glyceraldehyde3-phosphate in the cytosol. 2-deoxy-D-ribose-5-phosphate acetaldehyde-lyase (D-glyceraldehyde-3-phosphate-forming) (EC 4.1.2.4), encoded by A6B35_RS06240.
- Glyceraldehyde3-phosphate + Sedoheptulose7-phosphate <=> ribose-5-phosphate + D-Xylulose5-phosphate in the cytosol. Sedoheptulose-7-phosphate:D-glyceraldehyde-3-phosphate glycolaldehyde transferase (EC 2.2.1.1), encoded by A6B35_RS01440 or A6B35_RS32855.
- ATP + ribose-5-phosphate <=> AMP + H+ + PRPP in the cytosol. ATP:D-ribose-5-phosphate diphosphotransferase (EC 2.7.6.1), encoded by A6B35_RS26420.
- Ribose 1-phosphate <=> ribose-5-phosphate in the cytosol. D-Ribose 1,5-phosphomutase (EC 5.4.2.2, 5.4.2.7), encoded by A6B35_RS07755.
- deoxyribose-1-phosphate <=> deoxyribose-5-phosphate in the cytosol. 2-Deoxy-D-ribose 1-phosphate 1,5-phosphomutase (EC 5.4.2.7), encoded by A6B35_RS07755.
- ADP + H+ + deoxyribose-5-phosphate <=> ATP + Thyminose in the cytosol. Deoxyribokinase (EC 2.7.1.15), encoded by A6B35_RS28825 and A6B35_RS29970 and A6B35_RS15070 and A6B35_RS17540 and A6B35_RS25670 and A6B35_RS10390 and A6B35_RS00655.
- NADP + beta-D-Glucose 6-phosphate <=> NADPH + H+ + 6-phospho-D-glucono-1-5-lactone in the cytosol. beta-D-Glucose-6-phosphate:NADP+ 1-oxoreductase (EC 1.1.1.49), encoded by A6B35_RS09125 and A6B35_RS02985.
- H2O + 6-phospho-D-glucono-1-5-lactone => H+ + 6-Phospho-D-gluconate in the cytosol. 6-Phospho-D-glucono-1,5-lactone lactonohydrolase (EC 3.1.1.31), encoded by A6B35_RS09120.
- 6-Phospho-D-gluconate => H2O + 2-Keto-3-deoxy-6-phosphogluconate in the cytosol. 6-Phospho-D-gluconate hydro-lyase(2-dehydro-3-deoxy-6-phospho-D-gluconate-forming) (EC 4.2.1.12), encoded by A6B35_RS09115.
- ATP + 2-keto-3-deoxygluconate <=> ADP + H+ + 2-Keto-3-deoxy-6-phosphogluconate in the cytosol. ATP:2-dehydro-3-deoxy-D-gluconate 6-phosphotransferase (EC 2.7.1.178, 2.7.1.45), encoded by A6B35_RS21545.
- NADP + 6-Phospho-D-gluconate => NADPH + CO2 + D-Ribulose5-phosphate in the cytosol. 6-Phospho-D-gluconate:NADP+ 2-oxidoreductase (decarboxylating) (EC 1.1.1.351, 1.1.1.44), encoded by A6B35_RS29165 and A6B35_RS02980.
- ATP + GLCN <=> ADP + H+ + 6-Phospho-D-gluconate in the cytosol. ATP:D-Gluconate 6-phosphotransferase (EC 2.7.1.12), encoded by A6B35_RS02685 and A6B35_RS23460.
- H2O + Gluconolactone => H+ + GLCN in the cytosol. D-Glucono-1,5-lactone lactonohydrolase (EC 3.1.1.17), encoded by A6B35_RS24590 and A6B35_RS13185 and A6B35_RS03390 and A6B35_RS02955 and A6B35_RS02710 and A6B35_RS30935.
- GLCN => H2O + 2-keto-3-deoxygluconate in the cytosol. D-gluconate hydro-lyase (2-dehydro-3-deoxy-D-gluconate-forming) (EC 4.2.1.140, 4.2.1.39), encoded by A6B35_RS24880 and A6B35_RS26245 and A6B35_RS24875 and A6B35_RS24870.